AGORA2 Numidum massiliense mt3, a genome-scale metabolic model of Numidum massiliense mt3: subsystems with one or two reactions
Reactions are grouped by the subsystem they have in other AGORA2 strains.

Carbon fixation pathways in prokaryotes
- 3-hydroxypropanoyl-CoA(4-) <=> H2O + acryloyl-CoA(4-) in the cytoplasm. 3-Hydroxypropionyl-CoA hydro-lyase, encoded by BN1247_RS09395 or BN1247_RS01685 or BN1247_RS01730 or BN1247_RS01995 or BN1247_RS01695 or BN1247_RS02260 or BN1247_RS01735 or BN1247_RS09190.

Aminobenzoate degradation
- 4-nitrophenyl phosphate(2-) + H2O => H+ + phosphate + 4-Hydroxynitrobenzene, p-Nitrophenol in the cytoplasm. 4-Nitrophenyl phosphate phosphohydrolase (EC 3.1.3.1, 3.1.3.2, 3.1.3.41), encoded by BN1247_RS12305 or BN1247_RS16255.

Pentose and glucuronate interconversions
- L-arabinitol + NADP+ <=> L-arabinose + H+ + NADPH in the cytoplasm. L-arabinitol:NADP oxidoreductase (EC 1.1.1.21), encoded by BN1247_RS13975.
- aldehydo-D-xylose <=> D-xylulose in the cytoplasm. xylose isomerase (EC 5.3.1.5), no gene assigned.

Biotin metabolism
- Holocarboxylase (biotin covalent bound to Lys residue of apoC) + ATP + Bicarbonate => ADP + Carboxybiotin-carboxyl-carrier protein + H+ + phosphate in the cytoplasm. biotin-carboxyl-carrier-protein:carbon-dioxide ligase (ADP-forming), encoded by BN1247_RS05625 and BN1247_RS06450 and unknown gene and BN1247_RS17040.
- S-Adenosyl-L-methionine + Dethiobiotin + Sulfur => Biotin + 5-Deoxyadenosine + H+ + L-methionine in the cytoplasm. Biotin synthase (EC 2.8.1.6), encoded by BN1247_RS12405.

Nucleotide sugar metabolism
- dTTP + D-Glucose 1-phosphate + H+ => dTDP-glucose(2-) + Diphosphate in the cytoplasm. Glucose-1-Phosphate Thymidylyltransferase (EC 2.7.7.24), encoded by BN1247_RS06865 or BN1247_RS06760 or BN1247_RS03540.
- dTDP-glucose(2-) => dTDP-4-dehydro-6-deoxy-alpha-D-glucose(2-) + H2O in the cytoplasm. DTDPglucose 4, 6-Dehydratase (EC 4.2.1.46), encoded by BN1247_RS14025 or BN1247_RS03550.

tRNA Charging
- L-Glutamyl-tRNA(Glu) + H+ + NADPH => L-Glutamate 1-semialdehyde + NADP+ + tRNA (Glu) in the cytoplasm. glutamyl-tRNA reductase (EC 1.2.1.70), encoded by BN1247_RS02645.
- ATP + L-glutamate + tRNA (Glu) => AMP + L-Glutamyl-tRNA(Glu) + Diphosphate in the cytoplasm. Glutamyl-tRNA synthetase (EC 6.1.1.17), encoded by BN1247_RS14580.

Tetrahydrobiopterin metabolism
- GTP + H2O => 7,8-dihydroneopterin 3-triphosphate(4-) + Formate + H+ in the cytoplasm. GTP Cyclohydrolase I (EC 3.5.4.16), encoded by BN1247_RS06150.

Miscellaneous
- CO2 + H2O <=> H+ + Bicarbonate in the cytoplasm. Carboxylic Acid Dissociation (EC 4.2.1.1), encoded by BN1247_RS03590.

Lipopolysaccharide biosynthesis
- ADP-L-glycero-D-manno-heptose + glucosyl-glucosyl-galactosyl-glucosyl-inner core oligosaccharide lipid A => ADP + core oligosaccharide lipid A + H+ in the cytoplasm. heptosyltransferase IV (LPS core synthesis) (EC 2.4.1.56), encoded by BN1247_RS06880.
- dTDP-4-dehydro-6-deoxy-L-mannose(2-) + H+ + NADPH <=> dTDP-L-rhamnose + NADP+ in the cytoplasm. dTDP-4-dehydrorhamnose reductase, reversible (EC 1.1.1.133), encoded by BN1247_RS06765.

Squalene and cholesterol synthesis
- Isopentenyl diphosphate <=> Dimethylallyl diphosphate in the cytoplasm. Isopentenyl-Diphosphate D-Isomerase (EC 5.3.3.2), encoded by BN1247_RS00230 or BN1247_RS10670.

Benzoate degradation
- cis,cis-Muconate + H+ <=> mucolactone in the cytoplasm. muconate cycloisomerase (EC 5.5.1.1), encoded by BN1247_RS10990.

Nitrogen metabolism
- NADH + 2 Nitric oxide + 2 O2 => H+ + NAD+ + 2 Nitrate in the cytoplasm. nitric oxide dioxygenase (EC 1.14.12.17), encoded by BN1247_RS06740.
- NADPH + 2 Nitric oxide + 2 O2 => H+ + NADP+ + 2 Nitrate in the cytoplasm. nitric oxide dioxygenase (EC 1.14.12.17), encoded by BN1247_RS06740.

Oxidative phosphorylation
- H2O + Diphosphate => H+ + 2 phosphate in the cytoplasm. Inorganic Diphosphatase (EC 3.6.1.1), encoded by BN1247_RS06025.

Methane metabolism
- (2R)-O-phospho-3-sulfolactic acid <=> H+ + Phosphoenolpyruvate + Sulfite in the cytoplasm. (2R)-O-phospho-3-sulfolactate sulfo-lyase (EC 4.4.1.19), encoded by BN1247_RS05570.

Lipoate metabolism
- ATP + Lipoate <=> lipoyl-AMP(1-) + Diphosphate in the cytoplasm. RE1944 (EC 2.3.1.65), encoded by BN1247_RS00770.

Selenoamino acid metabolism
- ATP + H2O + Selenide => AMP + phosphate + Selenophosphate in the cytoplasm. Selenophosphate Synthase (EC 2.7.9.3), encoded by BN1247_RS00050.

Plant polysaccharide degradation
- H2O + Sucrose => D-Fructose + D-glucose in the cytoplasm. sucrose hydrolyzing enzyme (EC 3.2.1.26), encoded by BN1247_RS00350.

Others
- H2O + Peptide-L-methionine + Oxidized thioredoxin <=> Peptide-L-methionine (R)-S-oxide + Reduced thioredoxin in the cytoplasm. Peptide-methionine thioredoxin-disulfide S-oxidoreductase, encoded by BN1247_RS01085.

Sulfur metabolism
- H+ + NADPH + Oxidized thioredoxin <=> NADP+ + Reduced thioredoxin in the cytoplasm. Thioredoxin reductase (EC 1.8.1.9), encoded by BN1247_RS06080 or BN1247_RS11975 or BN1247_RS16785 or BN1247_RS10645.